N(7)-methylguanine-tRNA biosynthesis in Gracilibacillus dipsosauri

Class: tRNA modification. Proteins placed by automatic annotation (unreviewed entries).

Member: tRNA (guanine(46)-N(7))-methyltransferase (EC 2.1.1.33). Genes: trmB (DLJ74_01270, A0A317L426)
  guanosine(46) in tRNA + S-adenosyl-L-methionine = N(7)-methylguanosine(46) in tRNA + S-adenosyl-L-homocysteine [RHEA:42708]
